# Cell cycle organisation > DNA replication > preinitiation > origin recognition complex > component ORC1

Organism: Davidia involucrata
Source: MapMan bin assignment (PLAZA 5.0)

Genes assigned to this bin (1):
- Dinv22185

Identifier: 13.2.1.1.1
Parent bin: Cell cycle organisation > DNA replication > preinitiation > origin recognition complex
